GDP-L-fucose biosynthesis via de novo pathway in Solimonas terrae

Class: Nucleotide-sugar biosynthesis. Proteins placed by automatic annotation (unreviewed entries).

Sub-pathway: GDP-L-fucose from GDP-alpha-D-mannose
Step 2 of 2: GDP-L-fucose synthase (EC 1.1.1.271). Genes: fcl (G7Y85_19505, A0A6M2BYY0)
  GDP-beta-L-fucose + NADP(+) = GDP-4-dehydro-alpha-D-rhamnose + NADPH + H(+) [RHEA:18885]
